A KEGG organism pathway
Organism: Rhodomicrobium lacus (Prokaryotes > Bacteria > Alphaproteobacteria > Rhodomicrobium)
The steps and any description are KEGG's general ones. This genome's genes are matched to them by orthology.
Only part of this genome's gene assignments is listed here.

[Reactions]
- trans-3-Chloro-2-propene-1-ol => trans-3-Chloroallyl aldehyde. trans-3-Chloro-2-propene-1-ol + NAD+ <=> trans-3-Chloroallyl aldehyde + NADH + H+ (R05233, EC 1.1.1.1). Catalysed by S-(hydroxymethyl)glutathione dehydrogenase / alcohol dehydrogenase: QMO75_14740; alcohol dehydrogenase: yiaY (QMO75_03225).
- cis-3-Chloro-2-propene-1-ol => cis-3-Chloroallyl aldehyde. cis-3-Chloro-2-propene-1-ol + NAD+ <=> cis-3-Chloroallyl aldehyde + NADH + H+ (R05234, EC 1.1.1.1). Catalysed by S-(hydroxymethyl)glutathione dehydrogenase / alcohol dehydrogenase: QMO75_14740; alcohol dehydrogenase: yiaY.
- Acetylene => Ethylene. Acetylene + Reduced ferredoxin + 2 H+ + ATP + H2O <=> Ethylene + Oxidized ferredoxin + ADP + Orthophosphate (R05496, EC 1.18.6.1). Catalysed by nitrogenase delta subunit: anfG (QMO75_06515); nitrogenase molybdenum-iron protein alpha chain: QMO75_01750, anfD (QMO75_06510), QMO75_08865, QMO75_08870, nifD (QMO75_14465); nitrogenase iron protein NifH: nifH (QMO75_06505), QMO75_11880; nitrogenase molybdenum-iron protein beta chain: anfK (QMO75_06520), QMO75_08875, QMO75_11890, nifK (QMO75_14460).

This pathway is Chloroalkane and chloroalkene degradation - Rhodomicrobium lacus.
KEGG pathway rlac00625
Class: Metabolism > Xenobiotics biodegradation and metabolism
